A KEGG organism pathway
Organism: Natranaerofaba carboxydovora (Prokaryotes > Bacteria > Clostridia > Natranaerofaba)
Genes are placed on KEGG's reference pathway by orthology. The organism may not use every step.

## Reaction sequence 1
(1) UMP <=> UDP. ATP + UMP <=> ADP + UDP (R00158, EC 2.7.4.22). Catalysed by uridylate kinase: pyrH (ACONDI_00949).
(2) UDP <=> UTP. ATP + UDP <=> ADP + UTP (R00156, EC 2.7.4.6). Catalysed by nucleoside-diphosphate kinase: ndk (ACONDI_01146).
(3) UTP => CTP. ATP + UTP + Ammonia <=> ADP + Orthophosphate + CTP (R00571, EC 6.3.4.2). Catalysed by CTP synthase: pyrG (ACONDI_02751). Alternatively: ATP + UTP + L-Glutamine + H2O <=> ADP + Orthophosphate + CTP + L-Glutamate (R00573, EC 6.3.4.2). Catalysed by CTP synthase: pyrG.
(4) CTP <=> CDP. ATP + CDP <=> ADP + CTP (R00570, EC 2.7.4.6). Catalysed by nucleoside-diphosphate kinase: ndk.

## Reaction sequence 2
(1) L-Glutamine => Carbamoyl phosphate. 2 ATP + L-Glutamine + HCO3- + H2O <=> 2 ADP + Orthophosphate + L-Glutamate + Carbamoyl phosphate (R00575, EC 6.3.5.5). Catalysed by carbamoyl-phosphate synthase large subunit: carB_1 (ACONDI_01394), carB_2 (ACONDI_01443), carB_3 (ACONDI_02161); carbamoyl-phosphate synthase small subunit: carA (ACONDI_01393).
(2) Carbamoyl phosphate => N-Carbamoyl-L-aspartate. Carbamoyl phosphate + L-Aspartate <=> Orthophosphate + N-Carbamoyl-L-aspartate (R01397, EC 2.1.3.2). Catalysed by aspartate carbamoyltransferase catalytic subunit: pyrB (ACONDI_01445).
(3) N-Carbamoyl-L-aspartate <=> (S)-Dihydroorotate. (S)-Dihydroorotate + H2O <=> N-Carbamoyl-L-aspartate (R01993, EC 3.5.2.3). Catalysed by dihydroorotase: pyrC (ACONDI_01444).
(4) (S)-Dihydroorotate <=> Orotate. (S)-Dihydroorotate + NAD+ <=> Orotate + H+ + NADH (R01869, EC 1.3.1.14). Catalysed by dihydroorotate dehydrogenase electron transfer subunit: pyrK (ACONDI_01442); dihydroorotate dehydrogenase (NAD+) catalytic subunit: pyrD (ACONDI_01441).
(5) Orotate + 5-Phospho-alpha-D-ribose 1-diphosphate <=> Orotidine 5'-phosphate. Orotidine 5'-phosphate + Diphosphate <=> Orotate + 5-Phospho-alpha-D-ribose 1-diphosphate (R01870, EC 2.4.2.10). Catalysed by orotate phosphoribosyltransferase: pyrE (ACONDI_01439).
(6) Orotidine 5'-phosphate => UMP. Orotidine 5'-phosphate <=> UMP + CO2 (R00965, EC 4.1.1.23). Catalysed by orotidine-5'-phosphate decarboxylase: pyrF (ACONDI_01440).

## Reaction sequence 3
(1) UDP => dUDP. dUDP + Thioredoxin disulfide + H2O <=> Thioredoxin + UDP (R02018, EC 1.17.4.1). Catalysed by ribonucleoside-diphosphate reductase alpha chain: nrdZ (ACONDI_02978).
(2) dUDP <=> dUTP. ATP + dUDP <=> ADP + dUTP (R02331, EC 2.7.4.6). Catalysed by nucleoside-diphosphate kinase: ndk.
(3) dUTP => dUMP. dUTP + H2O <=> dUMP + Diphosphate (R02100, EC 3.6.1.23). Catalysed by dUTP diphosphatase: dut (ACONDI_00974).
(4) dUMP => dTMP. 5,10-Methylenetetrahydrofolate + dUMP + NADPH + H+ <=> Tetrahydrofolate + dTMP + NADP+ (R06613, EC 2.1.1.148). Catalysed by thymidylate synthase (FAD): thyX (ACONDI_02997).
(5) dTMP => dTDP. ATP + dTMP <=> ADP + dTDP (R02094, EC 2.7.4.9). Catalysed by dTMP kinase: tmk (ACONDI_02857).
(6) dTDP <=> dTTP. ATP + dTDP <=> ADP + dTTP (R02093, EC 2.7.4.6). Catalysed by nucleoside-diphosphate kinase: ndk.

## Reaction sequence 4
(1) ADP => dADP. dADP + Thioredoxin disulfide + H2O <=> Thioredoxin + ADP (R02017, EC 1.17.4.1). Catalysed by ribonucleoside-diphosphate reductase alpha chain: nrdZ.
(2) dADP => dATP. ATP + dADP <=> ADP + dATP (R01137, EC 2.7.4.6). Catalysed by nucleoside-diphosphate kinase: ndk.
(3) New starting compound: GDP => dGDP. dGDP + Thioredoxin disulfide + H2O <=> GDP + Thioredoxin (R02019, EC 1.17.4.1). Catalysed by ribonucleoside-diphosphate reductase alpha chain: nrdZ.
(4) dGDP => dGTP. ATP + dGDP <=> ADP + dGTP (R01857, EC 2.7.4.6). Catalysed by nucleoside-diphosphate kinase: ndk.
(5) New starting compound: CDP => dCDP. dCDP + Thioredoxin disulfide + H2O <=> Thioredoxin + CDP (R02024, EC 1.17.4.1). Catalysed by ribonucleoside-diphosphate reductase alpha chain: nrdZ.
(6) dCDP <=> dCTP. ATP + dCDP <=> ADP + dCTP (R02326, EC 2.7.4.6). Catalysed by nucleoside-diphosphate kinase: ndk.
(7) New starting compound: UDP => dUDP. Reaction R02018 (nrdZ), as in step 1 of reaction sequence 3.
(8) dUDP <=> dUTP. Reaction R02331 (ndk), as in step 2 of reaction sequence 3.

## Further reactions
  Uracil <=> 5,6-Dihydrouracil. 5,6-Dihydrouracil + NAD+ <=> Uracil + NADH + H+ (R00977, EC 1.3.1.1). Catalysed by dihydropyrimidine dehydrogenase (NAD+) subunit PreA: preA (ACONDI_02395).
  Thymine <=> (R)-5,6-Dihydrothymine. (R)-5,6-Dihydrothymine + NAD+ <=> Thymine + NADH + H+ (R11026, EC 1.3.1.1). Catalysed by dihydropyrimidine dehydrogenase (NAD+) subunit PreA: preA.
  Uracil => UMP. UMP + Diphosphate <=> Uracil + 5-Phospho-alpha-D-ribose 1-diphosphate (R00966, EC 2.4.2.9). Catalysed by pyrimidine operon attenuation protein / uracil phosphoribosyltransferase: pyrR (ACONDI_02930).
  UMP => Uridine. UMP + H2O <=> Uridine + Orthophosphate (R00963, EC 3.1.3.5). Catalysed by 5'/3'-nucleotidase: surE (ACONDI_01134).
  Uridine <=> Uracil. Uridine + Orthophosphate <=> Uracil + alpha-D-Ribose 1-phosphate (R01876, EC 2.4.2.2). Catalysed by pyrimidine-nucleoside phosphorylase: pdp (ACONDI_01493).
  dUMP => dUDP. ATP + dUMP <=> ADP + dUDP (R02098, EC 2.7.4.9). Catalysed by dTMP kinase: tmk.
  dUMP => Deoxyuridine. dUMP + H2O <=> Deoxyuridine + Orthophosphate (R02102, EC 3.1.3.5). Catalysed by 5'/3'-nucleotidase: surE.
  Deoxyuridine <=> Uracil. Deoxyuridine + Orthophosphate <=> Uracil + 2-Deoxy-D-ribose 1-phosphate (R02484, EC 2.4.2.2). Catalysed by pyrimidine-nucleoside phosphorylase: pdp.
  dTMP => Thymidine. dTMP + H2O <=> Thymidine + Orthophosphate (R01569, EC 3.1.3.5). Catalysed by 5'/3'-nucleotidase: surE.
  Thymidine <=> Thymine + 2-Deoxy-D-ribose 1-phosphate. Thymidine + Orthophosphate <=> Thymine + 2-Deoxy-D-ribose 1-phosphate (R01570, EC 2.4.2.2). Catalysed by pyrimidine-nucleoside phosphorylase: pdp.
  dTTP => dTMP. dTTP + H2O <=> dTMP + Diphosphate (R11323, EC 3.6.1.-). Catalysed by nucleoside triphosphate pyrophosphatase: maf (ACONDI_00401).
  UTP => UMP. UTP + H2O <=> UMP + Diphosphate (R00662, EC 3.6.1.-). Catalysed by nucleoside triphosphate pyrophosphatase: maf.
  UTP => dUTP. UTP + Formate <=> dUTP + CO2 + H2O (R11635, EC 1.1.98.6). Catalysed by ribonucleoside-triphosphate reductase (formate): nrdD (ACONDI_02947).
  CTP => CMP. CTP + H2O <=> CMP + Diphosphate (R00515, EC 3.6.1.-). Catalysed by nucleoside triphosphate pyrophosphatase: maf.
  Cytosine <=> Cytidine. Cytidine + Orthophosphate <=> Cytosine + alpha-D-Ribose 1-phosphate (R02296, EC 2.4.2.2). Catalysed by pyrimidine-nucleoside phosphorylase: pdp.
  CMP => Cytidine. CMP + H2O <=> Cytidine + Orthophosphate (R00511, EC 3.1.3.5). Catalysed by 5'/3'-nucleotidase: surE.
  CMP <=> CDP. ATP + CMP <=> ADP + CDP (R00512, EC 2.7.4.25). Catalysed by CMP/dCMP kinase: ACONDI_00551, cmk (ACONDI_01464).
  dCMP => dUMP. dCMP + H2O <=> dUMP + Ammonia (R01663, EC 3.5.4.12). Catalysed by dCMP deaminase: ACONDI_02728.
  dCMP => Deoxycytidine. dCMP + H2O <=> Deoxycytidine + Orthophosphate (R01664, EC 3.1.3.5). Catalysed by 5'/3'-nucleotidase: surE.
  dCMP <=> dCDP. ATP + dCMP <=> ADP + dCDP (R01665, EC 2.7.4.25). Catalysed by CMP/dCMP kinase: ACONDI_00551, cmk.
  2'-Deoxy-5-hydroxymethylcytidine-5'-diphosphate => 2'-Deoxy-5-hydroxymethylcytidine-5'-triphosphate. 2'-Deoxy-5-hydroxymethylcytidine-5'-diphosphate + ATP <=> 2'-Deoxy-5-hydroxymethylcytidine-5'-triphosphate + ADP (R00139, EC 2.7.4.6). Catalysed by nucleoside-diphosphate kinase: ndk.
  Deoxycytidine => Deoxyuridine. Deoxycytidine + H2O <=> Deoxyuridine + Ammonia (R02485, EC 3.5.4.5). Catalysed by cytidine deaminase: cdd (ACONDI_00634).
  Cytidine => Uridine. Cytidine + H2O <=> Uridine + Ammonia (R01878, EC 3.5.4.5). Catalysed by cytidine deaminase: cdd.
  CTP => dCTP. CTP + Formate <=> dCTP + CO2 + H2O (R11636, EC 1.1.98.6). Catalysed by ribonucleoside-triphosphate reductase (formate): nrdD.
  2',3'-Cyclic UMP => 3'-UMP. 2',3'-Cyclic UMP + H2O <=> 3'-UMP (R03538, EC 3.1.4.16). Catalysed by 2',3'-cyclic-nucleotide 2'-phosphodiesterase: ACONDI_01034.
  3'-UMP => Uridine. 3'-UMP + H2O <=> Uridine + Orthophosphate (R01877, EC 3.1.3.6). Catalysed by 5'/3'-nucleotidase: surE.
  2',3'-Cyclic CMP => 3'-CMP. 2',3'-Cyclic CMP + H2O <=> 3'-CMP (R03929, EC 3.1.4.16). Catalysed by 2',3'-cyclic-nucleotide 2'-phosphodiesterase: ACONDI_01034.
  3'-CMP => Cytidine. 3'-CMP + H2O <=> Cytidine + Orthophosphate (R02370, EC 3.1.3.6). Catalysed by 5'/3'-nucleotidase: surE.

The pathway described above: Pyrimidine metabolism - Natranaerofaba carboxydovora
KEGG pathway ncd00240
Class: Metabolism > Nucleotide metabolism

## Modules complete in this genome
  Pyrimidine ribonucleotide biosynthesis, UMP => UDP/UTP,CDP/CTP (M00052)
